Lipid A biosynthesis in Salaquimonas pukyongi RR3-28

Genome GCF_001953055.1 (Alphaproteobacteria); 9 of 9 orthologous groups present.

- LpxA, Acyl-[acyl carrier protein]--UDP-N-acetylglucosamine O-acyltransferase (COG1043; EC 2.3.1.129): BVL55_RS07700 (WP_075996392.1, 268 aa)
  a (3R)-hydroxyacyl-[ACP] + UDP-N-acetyl-alpha-D-glucosamine = a UDP-3-O-[(3R)-3-hydroxyacyl]-N-acetyl-alpha-D-glucosamine + holo-[ACP]
- LpxC, UDP-3-O-acyl-N-acetylglucosamine deacetylase (COG0774; EC 3.5.1.108): BVL55_RS10380 (WP_075996837.1, 318 aa)
  a UDP-3-O-[(3R)-3-hydroxyacyl]-N-acetyl-alpha-D-glucosamine + H2O = a UDP-3-O-[(3R)-3-hydroxyacyl]-alpha-D-glucosamine + acetate
- LpxD, UDP-3-O-[3-hydroxymyristoyl] glucosamine N-acyltransferase (COG1044; EC 2.3.1.191): BVL55_RS02890 (WP_075995650.1, 210 aa), BVL55_RS07710 (WP_075996394.1, 352 aa)
  a UDP-3-O-[(3R)-3-hydroxyacyl]-alpha-D-glucosamine + a (3R)-hydroxyacyl-[ACP] = a UDP-2-N,3-O-bis[(3R)-3-hydroxyacyl]-alpha-D-glucosamine + holo-[ACP] + H(+)
- LpxB, Lipid A disaccharide synthetase (COG0763; EC 2.4.1.182): BVL55_RS07690 (WP_075996390.1, 386 aa)
  a lipid X + a UDP-2-N,3-O-bis[(3R)-3-hydroxyacyl]-alpha-D-glucosamine = a lipid A disaccharide + UDP + H(+)
- LpxK, Tetraacyldisaccharide-1-P 4'-kinase (Lipid A 4'-kinase) (COG1663; EC 2.7.1.130): BVL55_RS03200 (WP_075995701.1, 355 aa)
  a lipid A disaccharide + ATP = a lipid IVA + ADP + H(+)
- KdsA, 3-deoxy-D-manno-octulosonic acid (KDO) 8-phosphate synthase (COG2877; EC 2.5.1.55): BVL55_RS07970 (WP_075996440.1, 278 aa)
  D-arabinose 5-phosphate + phosphoenolpyruvate + H2O = 3-deoxy-alpha-D-manno-2-octulosonate-8-phosphate + phosphate
- KdsB, CMP-2-keto-3-deoxyoctulosonic acid synthetase (COG1212; EC 2.7.7.38): BVL55_RS01460 (WP_075995414.1, 242 aa)
  3-deoxy-alpha-D-manno-oct-2-ulosonate + CTP = CMP-3-deoxy-beta-D-manno-octulosonate + diphosphate
- KdtA, 3-deoxy-D-manno-octulosonic-acid transferase (COG1519; EC 2.4.99.12;EC 2.4.99.13): BVL55_RS03195 (WP_075995700.1, 439 aa)
  a lipid IVA + CMP-3-deoxy-beta-D-manno-octulosonate = an alpha-Kdo-(2->6)-lipid IVA + CMP + H(+); an alpha-Kdo-(2->6)-lipid IVA + CMP-3-deoxy-beta-D-manno-octulosonate = an alpha-Kdo-(2->4)-alpha-Kdo-(2->6)-lipid IVA + CMP + H(+)
- LpxP, Palmitoleoyl-ACP: Kdo2-lipid-IV acyltransferase (COG1560; EC 2.3.1.242): BVL55_RS09850 (WP_075996746.1, 331 aa)
  (9Z)-hexadecenoyl-[ACP] + alpha-Kdo-(2->4)-alpha-Kdo-(2->6)-lipid IVA (E. coli) = (9Z)-hexadecenoyl-(Kdo)2-lipid IVA (E. coli) + holo-[ACP]
